Lysine metabolism in Planobispora rosea ATCC 53733
Subsystem of EMBL GEMs Planobispora rosea ATCC 53733, a genome-scale metabolic model of Planobispora rosea ATCC 53733. It holds 6 reactions and 6 genes.
The model file names no subsystems; reactions are grouped by the subsystem or pathway that their identifiers have in BiGG, VMH, KEGG or MetaCyc, so a group may be only a fragment of its pathway.

1. Lysine oxygenase, EC 1.13.12.2
   L-Lysine + O2 → CO2 + H+ + H2O + 5-Aminopentanamide  (cytosol)
   Genes: WP_068921401.1

2. APENTAMAH, EC 3.5.1.30
   H2O + 5-Aminopentanamide → 5-Aminopentanoate + Ammonia  (cytosol)

3. 5-aminopentanoate:2-oxoglutarate aminotransferase, EC 2.6.1.48
   2-Oxoglutarate + 5-Aminopentanoate ⇌ L-Glutamate + 5-Oxopentanoate  (cytosol)

4. Glutarate-semialdehyde:NAD+ oxidoreductase, EC 1.2.1.20
   H2O + NAD+ + 5-Oxopentanoate → 2 H+ + NADH + Glutarate  (cytosol)
   Genes: WP_068920510.1 or WP_068921854.1 or WP_068922396.1

5. Glutaryl-CoA synthetase, EC 6.2.1.6
   ATP + CoA + Glutarate → ADP + Phosphate + Glutaryl-CoA  (cytosol)
   Genes: WP_084779654.1

6. Glutaryl-CoA dehydrogenase (citosol), EC 1.3.99.7
   FAD + H+ + Glutaryl-CoA → Crotonoyl-CoA + CO2 + FADH2  (cytosol)
   Genes: WP_068927891.1